Organism: Gymnorhina tibicen. Proteins placed by automatic annotation (unreviewed entries).

Member: carnitine O-palmitoyltransferase (EC 2.3.1.21). Genes: Cpt1a (GYMTIB_R11137, A0A7L1AGJ5)
  (R)-carnitine + hexadecanoyl-CoA = O-hexadecanoyl-(R)-carnitine + CoA [RHEA:12661]
Member: carnitine O-palmitoyltransferase (EC 2.3.1.21); carnitine O-octanoyltransferase (EC 2.3.1.137). Genes: Cpt2 (GYMTIB_R04538, A0A7L1B353)
  (R)-carnitine + hexadecanoyl-CoA = O-hexadecanoyl-(R)-carnitine + CoA [RHEA:12661]
  octanoyl-CoA + (R)-carnitine = O-octanoyl-(R)-carnitine + CoA [RHEA:17177]
  4,8-dimethylnonanoyl-CoA + (R)-carnitine = O-4,8-dimethylnonanoyl-(R)-carnitine + CoA [RHEA:44860]
  decanoyl-CoA + (R)-carnitine = O-decanoyl-(R)-carnitine + CoA [RHEA:44828]
  (R)-carnitine + octadecanoyl-CoA = O-octadecanoyl-(R)-carnitine + CoA [RHEA:44840]
  dodecanoyl-CoA + (R)-carnitine = O-dodecanoyl-R-carnitine + CoA [RHEA:40279]
  tetradecanoyl-CoA + (R)-carnitine = O-tetradecanoyl-(R)-carnitine + CoA [RHEA:44832]
  eicosanoyl-CoA + (R)-carnitine = O-eicosanoyl-(R)-carnitine + CoA [RHEA:44844]
  (9Z)-tetradecenoyl-CoA + (R)-carnitine = O-(9Z)-tetradecenoyl-(R)-carnitine + CoA [RHEA:44848]
  (R)-carnitine + (9Z)-octadecenoyl-CoA = O-(9Z)-octadecenoyl-(R)-carnitine + CoA [RHEA:44856]
  (5Z)-tetradecenoyl-CoA + (R)-carnitine = O-(5Z)-tetradecenoyl-(R)-carnitine + CoA [RHEA:44852]
Member: enoyl-CoA hydratase (EC 4.2.1.17); long-chain-3-hydroxyacyl-CoA dehydrogenase (EC 1.1.1.211). Genes: Hadha (GYMTIB_R07299, A0A7L1ASQ7)
  a (3S)-3-hydroxyacyl-CoA = a (2E)-enoyl-CoA + H2O [RHEA:16105]
  a 4-saturated-(3S)-3-hydroxyacyl-CoA = a (3E)-enoyl-CoA + H2O [RHEA:20724]
  (3S)-hydroxyhexadecanoyl-CoA + NAD(+) = 3-oxohexadecanoyl-CoA + NADH + H(+) [RHEA:31159]
  (3S)-hydroxydecanoyl-CoA + NAD(+) = 3-oxodecanoyl-CoA + NADH + H(+) [RHEA:31187]
  (3S)-hydroxyoctanoyl-CoA + NAD(+) = 3-oxooctanoyl-CoA + NADH + H(+) [RHEA:31195]
  (3S)-hydroxyhexadecanoyl-CoA = (2E)-hexadecenoyl-CoA + H2O [RHEA:31163]
  (3S)-3-hydroxydodecanoyl-CoA + NAD(+) = 3-oxododecanoyl-CoA + NADH + H(+) [RHEA:31179]
  (3S)-hydroxyoctanoyl-CoA = (2E)-octenoyl-CoA + H2O [RHEA:31199]
  (3S)-hydroxytetradecanoyl-CoA + NAD(+) = 3-oxotetradecanoyl-CoA + NADH + H(+) [RHEA:31167]
  (3S)-3-hydroxydodecanoyl-CoA = (2E)-dodecenoyl-CoA + H2O [RHEA:31075]
  a long-chain (3S)-3-hydroxy fatty acyl-CoA + NAD(+) = a long-chain 3-oxo-fatty acyl-CoA + NADH + H(+) [RHEA:52656]
  1'-[1,2-di-(9Z,12Z-octadecadienoyl)-sn-glycero-3-phospho]-3'-[1-(9Z,12Z-octadecadienoyl)-sn-glycero-3-phospho]-glycerol + hexadecanoyl-CoA = 1'-[1,2-di-(9Z,12Z-octadecadienoyl)-sn-glycero-3-phospho]-3'-[1-(9Z,12Z-octadecadienoyl)-2-hexadecanoyl-sn-glycero-3-phospho]-glycerol + CoA [RHEA:43680]
  1'-[1,2-di-(9Z,12Z-octadecadienoyl)-sn-glycero-3-phospho]-3'-[1-(9Z,12Z-octadecadienoyl)-sn-glycero-3-phospho]-glycerol + (9Z,12Z)-octadecadienoyl-CoA = 1',3'-bis-[1,2-di-(9Z,12Z-octadecadienoyl)-sn-glycero-3-phospho]-glycerol + CoA [RHEA:43672]
  1'-[1,2-di-(9Z,12Z-octadecadienoyl)-sn-glycero-3-phospho]-3'-[1-(9Z,12Z-octadecadienoyl)-sn-glycero-3-phospho]-glycerol + (9Z)-octadecenoyl-CoA = 1'-[1,2-di-(9Z,12Z-octadecadienoyl)-sn-glycero-3-phospho]-3'-[1-(9Z,12Z-octadecadienoyl)-2-(9Z-octadecenoyl)-sn-glycero-3-phospho]-glycerol + CoA [RHEA:43676]
Member: carnitine O-octanoyltransferase (EC 2.3.1.137). Genes: Crot (GYMTIB_R07819, A0A7L1ACT0)
  octanoyl-CoA + (R)-carnitine = O-octanoyl-(R)-carnitine + CoA [RHEA:17177]
  4,8-dimethylnonanoyl-CoA + (R)-carnitine = O-4,8-dimethylnonanoyl-(R)-carnitine + CoA [RHEA:44860]
Other members. Genes: Ech1 (GYMTIB_R15161, A0A7L1AJS7)

Pathway: fatty acid beta-oxidation (lipid metabolism) in Gymnorhina tibicen.
